Clusters of the STRING functional association network
Organism: Rhodococcus erythropolis

Mixed, incl. Metal-sensitive transcriptional repressor: AKD96727.1, AKD96728.1, AKD96729.1, AKD96730.1, csoR_1
Mostly uncharacterized, incl. Phosphate ion transport, and Mycothiol metabolic process: msrA, AKD95587.1, mhqR_3, AKD95931.1, AKD95936.1, AKD96193.1, gpx1_2, AKD96196.1, AKD96197.1, AKD96530.1, AKD96531.1, AKD96532.1, AKD96702.1, AKD96703.1, AKD96704.1, mshA, AKD96706.1, lcfB_1, AKD96999.1, AKD97613.1, AKD97615.1, AKD97616.1, AKE00670.1, mshC, AKE00700.1, slyA_3, AKD97885.1, AKD97886.1, AKD98361.1, mshB, AKD98834.1, mhqP_1, AKD98836.1, AKE00860.1, AKD98837.1, AKD98839.1, AKD98840.1, AKD99240.1, pstB, pstA, pstC, AKD99250.1, mshD, phoP, AKD99254.1, AKE00922.1, AKE00923.1, AKD99255.1, AKD99256.1, AKD99257.1, AKD99454.1, AKD99455.1, AKD99456.1, AKD99765.1, AKE00238.1
Mixed, incl. Mycothiol metabolic process, and Thioredoxin-like superfamily: msrA, AKD95587.1, mhqR_3, AKD95931.1, AKD95936.1, AKD96193.1, gpx1_2, AKD96196.1, AKD96197.1, AKD96530.1, AKD96531.1, AKD96532.1, AKD96702.1, AKD96703.1, AKD96704.1, mshA, AKD96706.1, lcfB_1, AKD97613.1, AKD97615.1, AKD97616.1, AKE00670.1, mshC, AKE00700.1, slyA_3, AKD97885.1, AKD97886.1, AKD98361.1, mshB, AKD98834.1, mhqP_1, AKD98836.1, AKE00860.1, AKD98837.1, AKD98839.1, AKD98840.1, mshD, AKD99254.1, AKD99765.1
Mixed, incl. Mycothiol metabolic process, and Transcription regulators MarR/SlyA-like: AKD95587.1, mhqR_3, AKD96193.1, gpx1_2, AKD96196.1, AKD96197.1, AKD96530.1, AKD96531.1, AKD96532.1, AKD96702.1, AKD96703.1, AKD96704.1, mshA, AKD96706.1, lcfB_1, mshC, AKE00700.1, slyA_3, AKD97885.1, AKD97886.1, mshB, AKD98839.1, AKD98840.1, mshD, AKD99765.1
Mixed, incl. Mycothiol metabolic process, and Sucrase/ferredoxin-like: AKD96193.1, gpx1_2, AKD96196.1, AKD96197.1, AKD96530.1, AKD96531.1, AKD96532.1, AKD96702.1, AKD96703.1, AKD96704.1, mshA, AKD96706.1, lcfB_1, mshC, AKE00700.1, slyA_3, AKD97885.1, AKD97886.1, mshB, mshD
Mixed, incl. Mycothiol metabolic process, and Putative sensory transduction regulator YbjN: AKD96702.1, AKD96703.1, AKD96704.1, mshA, AKD96706.1, lcfB_1, mshC, AKD97885.1, AKD97886.1, mshB, mshD
Mycothiol metabolic process, and Putative sensory transduction regulator YbjN: AKD96702.1, AKD96703.1, AKD96704.1, mshA, AKD96706.1
Mycothiol biosynthetic process, and Histidine phosphatase superfamily: mshC, AKD97885.1, AKD97886.1, mshB, mshD
Mixed, incl. Fatty acid transmembrane transporter activity, and Fusaric acid resistance protein-like: AKD96530.1, AKD96531.1, AKD96532.1, AKE00700.1, slyA_3
Mixed, incl. Calycin, and Transcription regulator MerR, DNA binding: AKD95587.1, mhqR_3, AKD98839.1, AKD98840.1, AKD99765.1
Mixed, incl. Oxidoreductase activity, acting on a sulfur group of donors, disulfide as acceptor, and Thioredoxin-like superfamily: msrA, AKD95931.1, AKD95936.1, AKD97613.1, AKD97615.1, AKD97616.1, AKE00670.1, AKD98361.1, AKD98834.1, mhqP_1, AKD98836.1, AKE00860.1, AKD98837.1, AKD99254.1
Mixed, incl. BCCT, betaine/carnitine/choline family transporter, and DoxX family: AKD95931.1, AKD95936.1, AKD98361.1, AKD98834.1, mhqP_1, AKD98836.1, AKE00860.1, AKD98837.1
CoA-transferase family III, and Acyl-CoA dehydrogenase, conserved site: AKE00486.1, AKD99321.1, AKD99344.1, AKD99516.1, AKD99517.1, AKD99558.1, AKD99560.1, AKD99561.1, AKD99562.1, AKD99563.1
Oxidoreductase activity, acting on a sulfur group of donors, disulfide as acceptor, and Dihydrofolate reductase-like domain superfamily: msrA, AKD97613.1, AKD97615.1, AKD97616.1, AKD99254.1
Mixed, incl. 3-hydroxyacyl-CoA dehydratase activity, and HpcH/HpaI aldolase/citrate lyase family: AKD99558.1, AKD99560.1, AKD99561.1, AKD99562.1, AKD99563.1
Mixed, incl. Phosphate ion transport, and Alkaline phosphatase activity: AKD96999.1, AKD99240.1, pstB, pstA, pstC, AKD99250.1, phoP, AKE00922.1, AKE00923.1, AKD99255.1, AKD99256.1, AKD99257.1, AKD99454.1, AKD99455.1, AKD99456.1, AKE00238.1
Mixed, incl. Phosphate ion transport, and Calycin: AKD99240.1, pstB, pstA, pstC, AKD99250.1, phoP, AKE00922.1, AKE00923.1, AKD99255.1, AKD99256.1, AKD99257.1
Phosphate ion transport: AKD99240.1, pstB, pstA, pstC, AKD99250.1
Mixed, incl. Calycin, and Thiosulphate sulfurtransferase, conserved site: AKE00922.1, AKE00923.1, AKD99255.1, AKD99256.1, AKD99257.1
Alkaline phosphatase activity, and Type I phosphodiesterase / nucleotide pyrophosphatase: AKD96999.1, AKD99454.1, AKD99455.1, AKD99456.1, AKE00238.1
Mixed, incl. Thiamine metabolism, and Biotin metabolic process: rsgA, AKD96364.1, AKD96535.1, thiE, AKD96584.1, thiS, thiG, AKD96590.1, AKE00588.1, thiL, AKD97520.1, AKD97521.1, AKD97522.1, AKD97523.1, AKD97524.1, AKD97525.1, AKD97527.1, AKE00652.1, AKD97528.1, AKD97917.1, AKD97986.1, AKD98086.1, bioB, AKD98087.1, bioD, AKD98097.1, bioA, thiM, AKD98516.1
Thiamine metabolism, and Biotin metabolic process: rsgA, AKD96364.1, AKD96535.1, thiE, AKD96584.1, thiS, thiG, AKD96590.1, AKE00588.1, thiL, AKD97917.1, AKD97986.1, AKD98086.1, bioB, AKD98087.1, bioD, AKD98097.1, bioA, thiM, AKD98516.1
Thiamine metabolism: rsgA, thiE, AKD96584.1, thiS, thiG, AKD96590.1, AKE00588.1, thiL, AKD97917.1, thiM, AKD98516.1
Phosphomethylpyrimidine kinase activity, and Thiamine biosynthesis: thiE, AKD96590.1, AKD97917.1, thiM, AKD98516.1
Biotin metabolic process: AKD96364.1, bioB, bioD, AKD98097.1, bioA
Mixed, incl. Putative deacetylase LmbE-like domain superfamily, and Glycosyltransferase family 28 C-terminal domain: AKD97523.1, AKD97524.1, AKD97525.1, AKD97527.1, AKE00652.1
Mixed, incl. Ectoine biosynthetic process, and Myosin phosphatase activity: AKD95732.1, AKD95733.1, AKD95734.1, AKD95735.1, AKE00382.1, AKE00383.1, AKD95895.1, AKD95896.1, AKD96185.1, AKD96458.1, AKD96996.1, AKD97308.1, AKD97737.1, AKD98320.1, AKD98321.1, AKD98322.1, AKD98324.1, AKD98325.1, AKD98327.1, proP_9, ectA, AKD98333.1, ectC, hprA_3, AKE00920.1, AKD99236.1, dus, AKD99239.1, AKE00043.1
Mixed, incl. Myosin phosphatase activity, and LytR_cpsA_psr family: AKD95732.1, AKD95733.1, AKD95734.1, AKD95735.1, AKE00382.1, AKE00383.1, AKD95895.1, AKD95896.1, AKD96185.1, AKD96458.1, AKD96996.1, AKD97737.1, AKE00920.1, AKD99236.1, dus, AKD99239.1, AKE00043.1
Mixed, incl. Dihydrouridine synthase (Dus), and LytR_cpsA_psr family: AKD96458.1, AKE00920.1, AKD99236.1, dus, AKD99239.1
Mixed, incl. Myosin phosphatase activity, and Mur ligase, central: AKD95732.1, AKD95733.1, AKD95734.1, AKD95735.1, AKD96185.1, AKD96996.1, AKD97737.1, AKE00043.1
Mixed, incl. Ectoine biosynthetic process, and Glycerol metabolic process: AKD97308.1, AKD98320.1, AKD98321.1, AKD98322.1, AKD98324.1, AKD98325.1, AKD98327.1, proP_9, ectA, AKD98333.1, ectC, hprA_3
Mixed, incl. Lipid-binding, and Glycerone kinase activity: AKD97308.1, AKD98320.1, AKD98321.1, AKD98322.1, AKD98324.1, AKD98325.1
Ectoine biosynthetic process, and NADPH dehydrogenase activity: AKD98327.1, proP_9, ectA, AKD98333.1, ectC, hprA_3
Mostly uncharacterized, incl. Bacterial Ig-like domain (group 3), and ABC-type protein transporter activity: AKD95408.1, AKD95456.1, AKD95457.1, AKD95512.1, AKE00322.1, AKE00323.1, AKD95655.1, AKD95656.1, AKD95657.1, AKD95658.1, AKD95659.1, AKD95660.1, AKD95661.1, AKD95662.1, ssuA_6, AKD95763.1, AKD95764.1, AKD95765.1, AKD95850.1, AKD96006.1, AKD96295.1, AKD96392.1, AKD96393.1, AKD96394.1, AKD96395.1, AKD96466.1, AKD96467.1, AKD96516.1, AKE00505.1, AKD96687.1, AKE00506.1, AKD96688.1, AKD96742.1, AKD96743.1, AKD96962.1, AKD96963.1, AKD97439.1, AKD97693.1, AKD97878.1, AKD97879.1, AKD97880.1, AKD97881.1, AKD98887.1, AKE00906.1, AKD99141.1, AKD99177.1, AKD99574.1, AKE00971.1, AKD99582.1, AKD99707.1, mauD, AKE00986.1, AKD99709.1, mauC_1, AKD99712.1, AKD99713.1
Mostly uncharacterized, incl. Bacterial Ig-like domain (group 3), and ABC-type protein transporter activity: AKD95408.1, AKD95512.1, AKE00322.1, AKE00323.1, AKD95655.1, AKD95656.1, AKD95657.1, AKD95658.1, AKD95659.1, AKD95660.1, AKD95661.1, AKD95662.1, ssuA_6, AKD95850.1, AKD96006.1, AKD96295.1, AKD96392.1, AKD96393.1, AKD96394.1, AKD96395.1, AKD96466.1, AKD96467.1, AKD96516.1, AKE00505.1, AKD96687.1, AKE00506.1, AKD96688.1, AKD96962.1, AKD96963.1, AKD97439.1, AKD97878.1, AKD97879.1, AKD97880.1, AKD97881.1, AKD98887.1, AKE00906.1, AKD99141.1, AKD99177.1, AKD99574.1, AKE00971.1, AKD99582.1, AKD99707.1, mauD, AKE00986.1, AKD99709.1, mauC_1, AKD99712.1, AKD99713.1
Mostly uncharacterized, incl. Bacterial Ig-like domain (group 3), and ABC-type protein transporter activity: AKD95408.1, AKD95512.1, AKE00322.1, AKE00323.1, AKD95655.1, AKD95656.1, AKD95657.1, AKD95658.1, AKD95659.1, AKD95660.1, AKD95661.1, AKD95662.1, ssuA_6, AKD95850.1, AKD96006.1, AKD96295.1, AKD96392.1, AKD96393.1, AKD96394.1, AKD96395.1, AKD96466.1, AKD96467.1, AKD96516.1, AKE00505.1, AKD96687.1, AKE00506.1, AKD96688.1, AKD96962.1, AKD96963.1, AKD97439.1, AKD97878.1, AKD97879.1, AKD97880.1, AKD97881.1, AKD98887.1, AKE00906.1, AKD99141.1, AKD99177.1, AKD99574.1, AKE00971.1, AKD99582.1
Mixed, incl. Bacterial Ig-like domain (group 3), and ABC-type protein transporter activity: AKD95512.1, AKE00322.1, AKE00323.1, AKD95655.1, AKD95656.1, AKD95657.1, AKD95658.1, AKD95659.1, AKD95660.1, AKD95661.1, AKD95662.1, ssuA_6, AKD95850.1, AKD96006.1, AKD96295.1, AKD96962.1, AKD96963.1, AKD97878.1, AKD98887.1, AKE00906.1, AKD99141.1, AKD99574.1, AKE00971.1, AKD99582.1
Mixed, incl. Bacterial Ig-like domain (group 3), and ABC-type protein transporter activity: AKD95512.1, AKE00322.1, AKE00323.1, ssuA_6, AKD96295.1, AKD96962.1, AKD96963.1, AKD98887.1, AKE00906.1, AKD99141.1, AKD99574.1, AKE00971.1, AKD99582.1
Mixed, incl. Acyltransferase family, and ABC-type protein transporter activity: AKD95512.1, AKE00322.1, AKD96295.1, AKD99574.1, AKE00971.1
Catalytic LigB subunit of aromatic ring-opening dioxygenase, and Steroid biosynthetic process: AKD95656.1, AKD95659.1, AKD95660.1, AKD95661.1, AKD95662.1
